EMBL GEMs Vibrio navarrensis ATCC 51183: Nucleotide Salvage Pathway
Organism: Vibrio navarrensis ATCC 51183
122 reactions and 70 genes.
The model file names no subsystems; reactions are grouped by the subsystem or pathway that their identifiers have in BiGG, VMH, KEGG or MetaCyc, so a group may be only a fragment of its pathway.

1. 2',3'-cyclic-nucleotide phosphodiesterase (UMP) (periplasm) (23PDE2pp), EC 3.1.4.16
   2',3'-Cyclic UMP + H2O → 3'-UMP + H+  (periplasm)
   Genes: cpdB [WP_039430757_1]

2. 3'-nucleotidase (UMP) (periplasm) (3NTD2pp), EC 3.1.3.6
   3'-UMP + H2O → Phosphate + Uridine  (periplasm)
   Genes: cpdB [WP_039430757_1]

3. 2',3'-cyclic-nucleotide phosphodiesterase (CMP) (periplasm) (23PDE4pp), EC 3.1.4.16
   2',3'-Cyclic CMP + H2O → 3'-cmp + H+  (periplasm)
   Genes: cpdB [WP_039430757_1]

4. 3'-nucleotidase (CMP) (periplasm) (3NTD4pp), EC 3.1.3.6
   3'-cmp + H2O → Cytidine + Phosphate  (periplasm)
   Genes: cpdB [WP_039430757_1]

5. 2',3'-cyclic-nucleotide phosphodiesterase (AMP) (periplasm) (23PDE7pp), EC 3.1.4.16
   2',3'-Cyclic AMP + H2O → 3'-AMP + H+  (periplasm)
   Genes: cpdB [WP_039430757_1]

6. 3'-nucleotidase (AMP) (periplasm) (3NTD7pp), EC 3.1.3.6
   3'-AMP + H2O → Adenosine + Phosphate  (periplasm)
   Genes: cpdB [WP_039430757_1]

7. 2',3'-cyclic-nucleotide phosphodiesterase (GMP) (periplasm) (23PDE9pp), EC 3.1.4.16
   2',3'-Cyclic GMP + H2O → 3'-GMP + H+  (periplasm)
   Genes: cpdB [WP_039430757_1]

8. 3'-nucleotidase (GMP) (periplasm) (3NTD9pp), EC 3.1.3.6
   3'-GMP + H2O → Guanosine + Phosphate  (periplasm)
   Genes: cpdB [WP_039430757_1]

9. Adenylate kinase (ADK1), EC 2.7.4.3
   AMP + ATP ⇌ 2 ADP  (cytosol)
   Genes: adk [WP_039424758_1]

10. Adentylate kinase (GTP) (ADK3), EC 2.7.4.4
   AMP + GTP ⇌ ADP + GDP  (cytosol)
   Genes: adk [WP_039424758_1]

11. Adenylate cyclase (ADNCYC), EC 4.6.1.1
   ATP → CAMP + Diphosphate  (cytosol)
   Genes: EA26_RS00255 [WP_039422166_1]

12. 3',5'-cyclic-nucleotide phosphodiesterase (PDE1), EC 3.1.4.53
   CAMP + H2O → AMP + H+  (cytosol)
   Genes: cpdA [WP_039423916_1] or EA26_RS06845 [WP_039426021_1] or EA26_RS07120 [WP_039426133_1] or EA26_RS13340 [WP_039428342_1]

13. Ap4A synthetase (AP4AS), EC 2.7.7
   2 ATP + H+ → P1,P4-Bis(5'-adenosyl) tetraphosphate + Diphosphate  (cytosol)
   Genes: lysS [WP_039424119_1]

14. Ap4A hydrolase (AP4AH), EC 3.6.1.41
   P1,P4-Bis(5'-adenosyl) tetraphosphate + H2O → 2 ADP + 2 H+  (cytosol)
   Genes: apaH [WP_039423554_1] or EA26_RS08590 [WP_039426750_1]

15. ATP amine hydrolysis (spontaneous) (ATPHs), EC 3.5.4.18
   ATP + H+ + H2O → ITP + Ammonium  (cytosol)
   Genes: none (spontaneous)

16. Adentylate kinase (ITP) (ADK4)
   AMP + ITP ⇌ ADP + IDP  (cytosol)
   Genes: adk [WP_039424758_1]

17. Nucleoside-triphosphatase (ITP) (NTP10), EC 3.6.1.5
   H2O + ITP → H+ + IDP + Phosphate  (cytosol)
   Genes: yjjX [WP_039428738_1] or rsgA [WP_039431233_1]

18. Nucleoside triphosphate pyrophosphorylase (itp) (NTPP9), EC 3.6.1.8
   H2O + ITP → H+ + IMP + Diphosphate  (cytosol)
   Genes: EA26_RS18210 [WP_039430530_1]

19. 5'-nucleotidase (IMP) (NTD11), EC 3.1.3.5
   H2O + IMP → Inosine + Phosphate  (cytosol)
   Genes: ushA [WP_039424572_1] or surE [WP_039431668_1]

20. Insosine kinase (INSK), EC 2.7.1.73
   ATP + Inosine → ADP + H+ + IMP  (cytosol)
   Genes: EA26_RS15280 [WP_039429686_1]

21. Purine-nucleoside phosphorylase (Inosine) (PUNP5), EC 2.4.2.15
   Inosine + Phosphate ⇌ Hypoxanthine + Alpha-D-Ribose 1-phosphate  (cytosol)
   Genes: deoD [WP_039430363_1]

22. Hypoxanthine phosphoribosyltransferase (Hypoxanthine) (HXPRT), EC 2.4.2.8
   Hypoxanthine + 5-Phospho-alpha-D-ribose 1-diphosphate → IMP + Diphosphate  (cytosol)
   Genes: gpt [WP_039424401_1] or hpt [WP_039430440_1]

23. Purine-nucleoside phosphorylase (Deoxyinosine) (PUNP6), EC 2.4.2.4
   Deoxyinosine + Phosphate ⇌ 2-Deoxy-D-ribose 1-phosphate + Hypoxanthine  (cytosol)
   Genes: deoD [WP_039430363_1]

24. Deoxyuridine phosphorylase (DURIPP), EC 2.4.2.4
   Deoxyuridine + Phosphate ⇌ 2-Deoxy-D-ribose 1-phosphate + Uracil  (cytosol)
   Genes: deoD [WP_039430363_1] or deoA [WP_039430365_1]

25. Purine-nucleoside phosphorylase (Deoxyadenosine) (PUNP2), EC 2.4.2.1
   Deoxyadenosine + Phosphate ⇌ 2-Deoxy-D-ribose 1-phosphate + Adenine  (cytosol)
   Genes: deoD [WP_039430363_1]

26. Purine-nucleoside phosphorylase (Deoxyguanosine) (PUNP4), EC 2.4.2.4
   Deoxyguanosine + Phosphate ⇌ 2-Deoxy-D-ribose 1-phosphate + Guanine  (cytosol)
   Genes: deoD [WP_039430363_1]

27. Thymidine phosphorylase (TMDPP), EC 2.4.2.4
   Phosphate + Thymidine ⇌ 2-Deoxy-D-ribose 1-phosphate + Thymine  (cytosol)
   Genes: deoA [WP_039430365_1]

28. Guanine phosphoribosyltransferase (GUAPRT), EC 2.4.2.8
   Guanine + 5-Phospho-alpha-D-ribose 1-diphosphate → GMP + Diphosphate  (cytosol)
   Genes: gpt [WP_039424401_1] or hpt [WP_039430440_1]

29. Guanylate kinase (GMP:ATP) (GK1), EC 2.7.4.8
   ATP + GMP ⇌ ADP + GDP  (cytosol)
   Genes: gmk [WP_039422702_1]

30. 5'-nucleotidase (GMP) (NTD9), EC 3.1.3.5
   GMP + H2O → Guanosine + Phosphate  (cytosol)
   Genes: ushA [WP_039424572_1] or surE [WP_039431668_1] or WP_081947014.1

31. Guanosine kinase (GSNK), EC 2.7.1.73
   ATP + Guanosine → ADP + GMP + H+  (cytosol)
   Genes: EA26_RS15280 [WP_039429686_1]

32. Purine-nucleoside phosphorylase (Guanosine) (PUNP3), EC 2.4.2.15
   Guanosine + Phosphate ⇌ Guanine + Alpha-D-Ribose 1-phosphate  (cytosol)
   Genes: deoD [WP_039430363_1]

33. Purine-nucleoside phosphorylase (Adenosine) (PUNP1), EC 2.4.2.1
   Adenosine + Phosphate ⇌ Adenine + Alpha-D-Ribose 1-phosphate  (cytosol)
   Genes: deoD [WP_039430363_1]

34. Adenine deaminase (ADD), EC 3.5.4.2
   Adenine + H+ + H2O → Hypoxanthine + Ammonium  (cytosol)
   Genes: EA26_RS08990 [WP_039426908_1]

35. Adenine phosphoribosyltransferase (ADPT), EC 2.4.2.8
   Adenine + 5-Phospho-alpha-D-ribose 1-diphosphate → AMP + Diphosphate  (cytosol)
   Genes: apt [WP_039430066_1]

36. Purine-nucleoside phosphorylase (Xanthosine) (PUNP7), EC 2.4.2.1
   Phosphate + Xanthosine ⇌ Alpha-D-Ribose 1-phosphate + Xanthine  (cytosol)
   Genes: deoD [WP_039430363_1]

37. Pyrimidine-nucleoside phosphorylase (uracil) (PYNP2r), EC 2.4.2.3
   Phosphate + Uridine ⇌ Alpha-D-Ribose 1-phosphate + Uracil  (cytosol)
   Genes: udp [WP_039425147_1]

38. Uracil phosphoribosyltransferase (UPPRT), EC 2.4.2.9
   5-Phospho-alpha-D-ribose 1-diphosphate + Uracil → Diphosphate + UMP  (cytosol)
   Genes: upp [WP_039430243_1]

39. 5'-nucleotidase (UMP) (NTD2), EC 3.1.3.5
   H2O + UMP → Phosphate + Uridine  (cytosol)
   Genes: ushA [WP_039424572_1] or yjjG [WP_039428312_1] or surE [WP_039431668_1] or WP_081947014.1

40. Uridine kinase (GTP:Uridine) (URIK2), EC 2.7.1.48
   GTP + Uridine → GDP + H+ + UMP  (cytosol)
   Genes: udk [WP_039429849_1]

41. UMP kinase (UMPK), EC 2.7.4.4
   ATP + UMP ⇌ ADP + UDP  (cytosol)
   Genes: cmk [WP_039429769_1] or pyrH [WP_039430292_1]

42. Xanthine phosphoribosyltransferase (XPPT), EC 2.4.2.8
   5-Phospho-alpha-D-ribose 1-diphosphate + Xanthine → Diphosphate + Xanthosine 5'-phosphate  (cytosol)
   Genes: gpt [WP_039424401_1]

43. 5'-nucleotidase (XMP) (NTD10), EC 3.1.3.5
   H2O + Xanthosine 5'-phosphate → Phosphate + Xanthosine  (cytosol)
   Genes: ushA [WP_039424572_1] or surE [WP_039431668_1] or WP_081947014.1

44. Cytidylate kinase (CMP) (CYTK1), EC 2.7.4.25
   ATP + CMP ⇌ ADP + CDP  (cytosol)
   Genes: cmk [WP_039429769_1]

45. Nucleoside-diphosphate kinase (ATP:CDP) (NDPK3), EC 2.7.4.6
   ATP + CDP ⇌ ADP + CTP  (cytosol)
   Genes: ndk [WP_039424295_1] or adk [WP_039424758_1]

46. Nucleoside-triphosphatase (CTP) (NTP5), EC 3.6.1.5
   CTP + H2O → CDP + H+ + Phosphate  (cytosol)
   Genes: rsgA [WP_039431233_1]

47. Ribonucleoside-diphosphate reductase (CDP) (RNDR3), EC 1.17.4.1
   CDP + Reduced thioredoxin → DCDP + H2O + Oxidized thioredoxin  (cytosol)
   Genes: trxA [WP_039422208_1] or trxC [WP_039427440_1] or (nrdB [WP_039425844_1] and nrdA [WP_039425847_1]) or (trxA [WP_039422208_1] and nrdB [WP_039425844_1] and nrdA [WP_039425847_1]) or (nrdB [WP_039425844_1] and nrdA [WP_039425847_1] and trxC [WP_039427440_1])

48. Cytidylate kinase (dCMP) (CYTK2), EC 2.7.4.25
   ATP + DCMP ⇌ ADP + DCDP  (cytosol)
   Genes: cmk [WP_039429769_1]

49. Nucleoside-diphosphate kinase (ATP:dCDP) (NDPK7), EC 2.7.4.6
   ATP + DCDP ⇌ ADP + DCTP  (cytosol)
   Genes: ndk [WP_039424295_1] or adk [WP_039424758_1]

50. DCTP deaminase (DCTPD), EC 3.5.4.13
   DCTP + H+ + H2O → DUTP + Ammonium  (cytosol)
   Genes: EA26_RS10345 [WP_039427294_1]

51. Nucleoside-diphosphate kinase (ATP:dUDP) (NDPK6), EC 2.7.4.6
   ATP + DUDP ⇌ ADP + DUTP  (cytosol)
   Genes: ndk [WP_039424295_1] or adk [WP_039424758_1]

52. Nucleoside triphosphate pyrophosphorylase (dctp) (NTPP3), EC 3.6.1.65
   DCTP + H2O → DCMP + H+ + Diphosphate  (cytosol)
   Genes: mazG [WP_039430481_1] or WP_081947073.1

53. 5'-nucleotidase (dCMP) (NTD3), EC 3.1.3.89
   DCMP + H2O → Deoxycytidine + Phosphate  (cytosol)
   Genes: ushA [WP_039424572_1] or yfbR [WP_039424995_1] or surE [WP_039431668_1] or WP_081947014.1

54. Deoxycytidine deaminase (DCYTD), EC 3.5.4.5
   Deoxycytidine + H+ + H2O → Deoxyuridine + Ammonium  (cytosol)
   Genes: cdd [WP_039426156_1]

55. Deoxyuridine kinase (ATP:Deoxyuridine) (DURIK1), EC 2.7.1.21
   ATP + Deoxyuridine → ADP + DUMP + H+  (cytosol)
   Genes: EA26_RS15200 [WP_039429648_1]

56. 5'-nucleotidase (dUMP) (NTD1), EC 3.1.3.89
   DUMP + H2O → Deoxyuridine + Phosphate  (cytosol)
   Genes: ushA [WP_039424572_1] or yfbR [WP_039424995_1] or yjjG [WP_039428312_1] or surE [WP_039431668_1] or WP_081947014.1

57. Thymidylate synthase (TMDS), EC 2.1.1.45
   DUMP + 5,10-Methylenetetrahydrofolate → 7,8-Dihydrofolate + DTMP  (cytosol)
   Genes: EA26_RS03410 [WP_039424144_1]

58. DTMP kinase (DTMPK), EC 2.7.4.9
   ATP + DTMP ⇌ ADP + DTDP  (cytosol)
   Genes: tmk [WP_039429805_1]

59. Nucleoside-diphosphate kinase (ATP:dTDP) (NDPK4), EC 2.7.4.6
   ATP + DTDP ⇌ ADP + DTTP  (cytosol)
   Genes: ndk [WP_039424295_1] or adk [WP_039424758_1]

60. Nucleoside triphosphate pyrophosphorylase (dttp) (NTPP7), EC 3.6.1.19
   DTTP + H2O → DTMP + H+ + Diphosphate  (cytosol)
   Genes: mazG [WP_039430481_1]

61. 5'-nucleotidase (dTMP) (NTD5), EC 3.1.3.89
   DTMP + H2O → Phosphate + Thymidine  (cytosol)
   Genes: ushA [WP_039424572_1] or yfbR [WP_039424995_1] or yjjG [WP_039428312_1] or surE [WP_039431668_1] or WP_081947014.1

62. Thymidine kinase (ATP:thymidine) (TMDK1), EC 2.7.1.21
   ATP + Thymidine → ADP + DTMP + H+  (cytosol)
   Genes: EA26_RS15200 [WP_039429648_1]

63. Uridylate kinase (dUMP) (URIDK2r), EC 2.7.4.9
   ATP + DUMP ⇌ ADP + DUDP  (cytosol)
   Genes: pyrH [WP_039430292_1]

64. Nucleoside triphosphate pyrophosphorylase (ctp) (NTPP4), EC 3.6.1.8
   CTP + H2O → CMP + H+ + Diphosphate  (cytosol)
   Genes: mazG [WP_039430481_1] or WP_081947073.1

65. Ribonucleoside triphosphate reductase  CTP (RNTR3), EC 1.17.4.2
   CTP + Reduced thioredoxin → DCTP + H2O + Oxidized thioredoxin  (cytosol)
   Genes: nrdD [WP_039427452_1]

66. Ribonucleoside-triphosphate reductase (CTP) (flavodoxin) (RNTR3c)
   CTP + Flavodoxin (reduced) - obsolete → DCTP + H2O + Flavodoxin (oxidized) - obsolete  (cytosol)
   Genes: (fldB [WP_039424104_1] and nrdD [WP_039427452_1]) or (fldA [WP_039424787_1] and nrdD [WP_039427452_1]) or (fldB [WP_039424104_1] and nrdD [WP_039427452_1] and nrdG [WP_039427453_1] and EA26_RS13530 [WP_039428412_1]) or (fldA [WP_039424787_1] and nrdD [WP_039427452_1] and nrdG [WP_039427453_1] and EA26_RS13530 [WP_039428412_1])

67. Ribonucleoside-triphosphate reductase (CTP) (flavodoxin) (RNTR3c2)
   CTP + 2 Flavodoxin reduced + 2 H+ → DCTP + 2 Flavodoxin semi oxidized + H2O  (cytosol)
   Genes: (fldB [WP_039424104_1] and nrdD [WP_039427452_1]) or (fldA [WP_039424787_1] and nrdD [WP_039427452_1]) or (fldB [WP_039424104_1] and nrdD [WP_039427452_1] and nrdG [WP_039427453_1] and EA26_RS13530 [WP_039428412_1]) or (fldA [WP_039424787_1] and nrdD [WP_039427452_1] and nrdG [WP_039427453_1] and EA26_RS13530 [WP_039428412_1])

68. Diguanylate cyclase (DGUNC)
   2 GTP → 2 Diphosphate + Cyclic diguanosine monophosphate  (cytosol)
   Genes: EA26_RS02650 [WP_039423617_1] or EA26_RS04175 [WP_039424463_1] or EA26_RS06320 [WP_039425656_1] or EA26_RS06935 [WP_039426061_1] or EA26_RS07865 [WP_039426477_1] or EA26_RS10225 [WP_039427264_1] or torS [WP_039427365_1] or EA26_RS11150 [WP_039427473_1] or WP_039427978.1 or EA26_RS01220 [WP_039428675_1] or EA26_RS16515 [WP_039430199_1] or EA26_RS17270 [WP_039430370_1] or EA26_RS09885 [WP_052079702_1] or EA26_RS12125 [WP_052079739_1] or EA26_RS07475 [WP_081947044_1] or WP_081947123.1

69. GTP amine hydrolysis (spontaneous) (GTPHs)
   GTP + H+ + H2O → Ammonium + XTP  (cytosol)
   Genes: none (spontaneous)

70. Nucleoside triphosphate pyrophosphorylase (xtp) (NTPP11), EC 3.6.1.66
   H2O + XTP → H+ + Diphosphate + Xanthosine 5'-phosphate  (cytosol)
   Genes: EA26_RS18210 [WP_039430530_1]

71. Linear diguanylate phosphodiesterase (LDGUNPD)
   H2O + 5-Phosphoguanylyl(3->5)guanosine → 2 GMP + H+  (cytosol)

72. Nucleoside-diphosphate kinase (ATP:GDP) (NDPK1), EC 2.7.4.6
   ATP + GDP ⇌ ADP + GTP  (cytosol)
   Genes: ndk [WP_039424295_1] or adk [WP_039424758_1]

73. Nucleoside-diphosphate kinase (ATP:UDP) (NDPK2), EC 2.7.4.6
   ATP + UDP ⇌ ADP + UTP  (cytosol)
   Genes: ndk [WP_039424295_1] or adk [WP_039424758_1]

74. Nucleoside triphosphate pyrophosphorylase (utp) (NTPP8), EC 3.6.1.8
   H2O + UTP → H+ + Diphosphate + UMP  (cytosol)
   Genes: mazG [WP_039430481_1]

75. Ribonucleoside triphosphate reductase  UTP (RNTR4), EC 1.17.4.2
   Reduced thioredoxin + UTP → DUTP + H2O + Oxidized thioredoxin  (cytosol)
   Genes: nrdD [WP_039427452_1]

76. Ribonucleoside-triphosphate reductase (UTP) (flavodoxin) (RNTR4c)
   UTP + Flavodoxin (reduced) - obsolete → DUTP + H2O + Flavodoxin (oxidized) - obsolete  (cytosol)
   Genes: (fldB [WP_039424104_1] and nrdD [WP_039427452_1]) or (fldA [WP_039424787_1] and nrdD [WP_039427452_1]) or (fldB [WP_039424104_1] and nrdD [WP_039427452_1] and nrdG [WP_039427453_1] and EA26_RS13530 [WP_039428412_1]) or (fldA [WP_039424787_1] and nrdD [WP_039427452_1] and nrdG [WP_039427453_1] and EA26_RS13530 [WP_039428412_1])

77. Ribonucleoside-triphosphate reductase (UTP) (flavodoxin) (RNTR4c2)
   2 Flavodoxin reduced + 2 H+ + UTP → DUTP + 2 Flavodoxin semi oxidized + H2O  (cytosol)
   Genes: (fldB [WP_039424104_1] and nrdD [WP_039427452_1]) or (fldA [WP_039424787_1] and nrdD [WP_039427452_1]) or (fldB [WP_039424104_1] and nrdD [WP_039427452_1] and nrdG [WP_039427453_1] and EA26_RS13530 [WP_039428412_1]) or (fldA [WP_039424787_1] and nrdD [WP_039427452_1] and nrdG [WP_039427453_1] and EA26_RS13530 [WP_039428412_1])

78. Nicotinate-nucleotide adenylyltransferase (NNATr), EC 2.7.7.18
   ATP + H+ + Nicotinate D-ribonucleotide ⇌ Deamino-NAD+ + Diphosphate  (cytosol)
   Genes: EA26_RS12630 [WP_039427969_1]

79. 5'-nucleotidase (XMP) (NTD10pp), EC 3.1.3.5
   H2O + Xanthosine 5'-phosphate → Phosphate + Xanthosine  (periplasm)
   Genes: ushA [WP_039424572_1]

80. 5'-nucleotidase (IMP) (NTD11pp), EC 3.1.3.5
   H2O + IMP → Inosine + Phosphate  (periplasm)
   Genes: ushA [WP_039424572_1]

81. 5'-nucleotidase (dIMP) (periplasm) (NTD12pp)
   DIMP + H2O → Deoxyinosine + Phosphate  (periplasm)
   Genes: ushA [WP_039424572_1]

82. 5'-nucleotidase (dUMP) (NTD1pp), EC 3.1.3.89
   DUMP + H2O → Deoxyuridine + Phosphate  (periplasm)
   Genes: ushA [WP_039424572_1]

83. 5'-nucleotidase (UMP) (NTD2pp), EC 3.1.3.5
   H2O + UMP → Phosphate + Uridine  (periplasm)
   Genes: ushA [WP_039424572_1]

84. 5'-nucleotidase (dCMP) (NTD3pp), EC 3.1.3.89
   DCMP + H2O → Deoxycytidine + Phosphate  (periplasm)
   Genes: ushA [WP_039424572_1]

85. 5'-nucleotidase (CMP) (NTD4), EC 3.1.3.91
   CMP + H2O → Cytidine + Phosphate  (cytosol)
   Genes: ushA [WP_039424572_1] or surE [WP_039431668_1] or WP_081947014.1

86. Cytidine deaminase (CYTD), EC 3.5.4.5
   Cytidine + H+ + H2O → Ammonium + Uridine  (cytosol)
   Genes: cdd [WP_039426156_1]

87. Cytidine kinase (GTP) (CYTDK2), EC 2.7.1.48
   Cytidine + GTP → CMP + GDP + H+  (cytosol)
   Genes: udk [WP_039429849_1]

88. 5'-nucleotidase (CMP) (NTD4pp), EC 3.1.3.91
   CMP + H2O → Cytidine + Phosphate  (periplasm)
   Genes: ushA [WP_039424572_1]

89. 5'-nucleotidase (dTMP) (NTD5pp), EC 3.1.3.89
   DTMP + H2O → Phosphate + Thymidine  (periplasm)
   Genes: ushA [WP_039424572_1]

90. 5'-nucleotidase (dAMP) (NTD6pp), EC 3.1.3.89
   DAMP + H2O → Deoxyadenosine + Phosphate  (periplasm)
   Genes: ushA [WP_039424572_1]

91. 5'-nucleotidase (AMP) (NTD7), EC 3.1.3.5
   AMP + H2O → Adenosine + Phosphate  (cytosol)
   Genes: ushA [WP_039424572_1] or surE [WP_039431668_1] or WP_081947014.1

92. Adenosine deaminase (ADA), EC 3.5.4.4
   Adenosine + H+ + H2O → Inosine + Ammonium  (cytosol)
   Genes: add [WP_039427239_1] or EA26_RS16055 [WP_039430021_1]

93. Adenosine kinase (ADNK1), EC 2.7.1.74
   Adenosine + ATP → ADP + AMP + H+  (cytosol)
   Genes: adk [WP_039424758_1]

94. 5'-nucleotidase (AMP) (NTD7pp), EC 3.1.3.5
   AMP + H2O → Adenosine + Phosphate  (periplasm)
   Genes: ushA [WP_039424572_1]

95. 5'-nucleotidase (dGMP) (NTD8pp), EC 3.1.3.89
   DGMP + H2O → Deoxyguanosine + Phosphate  (periplasm)
   Genes: ushA [WP_039424572_1]

96. 5'-nucleotidase (GMP) (NTD9pp), EC 3.1.3.5
   GMP + H2O → Guanosine + Phosphate  (periplasm)
   Genes: ushA [WP_039424572_1]

97. Nucleoside-triphosphatase (GTP) (NTP3), EC 3.6.5.6
   GTP + H2O → GDP + H+ + Phosphate  (cytosol)
   Genes: rsgA [WP_039431233_1]

98. Nucleoside triphosphate pyrophosphorylase (gtp) (NTPP2), EC 3.6.1.8
   GTP + H2O → GMP + H+ + Diphosphate  (cytosol)
   Genes: mutT [WP_039424007_1] or mazG [WP_039430481_1]

99. Nucleoside triphosphate pyrophosphorylase (atp) (NTPP6), EC 3.6.1.8
   ATP + H2O → AMP + H+ + Diphosphate  (cytosol)
   Genes: mazG [WP_039430481_1]

100. Nucleoside triphosphate tripolyhydrolase (NTPTP2)
   GTP + H2O → Guanosine + Inorganic triphosphate  (cytosol)
   Genes: EA26_RS05305 [WP_052079185_1]

101. Ribonucleoside-diphosphate reductase (ADP) (RNDR1), EC 1.17.4.1
   ADP + Reduced thioredoxin → DADP + H2O + Oxidized thioredoxin  (cytosol)
   Genes: trxA [WP_039422208_1] or trxC [WP_039427440_1] or (nrdB [WP_039425844_1] and nrdA [WP_039425847_1]) or (trxA [WP_039422208_1] and nrdB [WP_039425844_1] and nrdA [WP_039425847_1]) or (nrdB [WP_039425844_1] and nrdA [WP_039425847_1] and trxC [WP_039427440_1])

102. Deoxyadenylate kinase (DADK), EC 2.7.4.3
   ATP + DAMP ⇌ ADP + DADP  (cytosol)
   Genes: adk [WP_039424758_1] or EA26_RS02915 [WP_039428728_1]

103. Nucleoside-diphosphate kinase (ATP:dADP) (NDPK8), EC 2.7.4.6
   ATP + DADP ⇌ ADP + DATP  (cytosol)
   Genes: ndk [WP_039424295_1] or adk [WP_039424758_1]

104. DATP amine hydrolysis (spontaneous) (DATPHs)
   DATP + H+ + H2O → DITP + Ammonium  (cytosol)
   Genes: none (spontaneous)

105. Nucleoside triphosphate pyrophosphorylase (ditp) (NTPP10), EC 3.6.1.66
   DITP + H2O → DIMP + H+ + Diphosphate  (cytosol)
   Genes: EA26_RS18210 [WP_039430530_1]

106. 5'-nucleotidase (dIMP) (NTD12)
   DIMP + H2O → Deoxyinosine + Phosphate  (cytosol)
   Genes: yfbR [WP_039424995_1] or surE [WP_039431668_1]

107. Nucleoside triphosphate pyrophosphorylase (datp) (NTPP5), EC 3.6.1.19
   DATP + H2O → DAMP + H+ + Diphosphate  (cytosol)
   Genes: mazG [WP_039430481_1]

108. 5'-nucleotidase (dAMP) (NTD6), EC 3.1.3.89
   DAMP + H2O → Deoxyadenosine + Phosphate  (cytosol)
   Genes: ushA [WP_039424572_1] or yfbR [WP_039424995_1] or surE [WP_039431668_1] or WP_081947014.1

109. Deoxyadenosine deaminase (DADA), EC 3.5.4.4
   Deoxyadenosine + H+ + H2O → Deoxyinosine + Ammonium  (cytosol)
   Genes: add [WP_039427239_1] or EA26_RS16055 [WP_039430021_1]

110. Ribonucleoside-diphosphate reductase (GDP) (RNDR2), EC 1.17.4.1
   GDP + Reduced thioredoxin → DGDP + H2O + Oxidized thioredoxin  (cytosol)
   Genes: trxA [WP_039422208_1] or trxC [WP_039427440_1] or (nrdB [WP_039425844_1] and nrdA [WP_039425847_1]) or (trxA [WP_039422208_1] and nrdB [WP_039425844_1] and nrdA [WP_039425847_1]) or (nrdB [WP_039425844_1] and nrdA [WP_039425847_1] and trxC [WP_039427440_1])

111. Deoxyguanylate kinase (dGMP:ATP) (DGK1), EC 2.7.4.8
   ATP + DGMP ⇌ ADP + DGDP  (cytosol)
   Genes: gmk [WP_039422702_1]

112. Nucleoside-diphosphate kinase (ATP:dGDP) (NDPK5), EC 2.7.4.6
   ATP + DGDP ⇌ ADP + DGTP  (cytosol)
   Genes: ndk [WP_039424295_1] or adk [WP_039424758_1]

113. Nucleoside triphosphate pyrophosphorylase (dgtp) (NTPP1), EC 3.6.1.19
   DGTP + H2O → DGMP + H+ + Diphosphate  (cytosol)
   Genes: mutT [WP_039424007_1] or mazG [WP_039430481_1]

114. 5'-nucleotidase (dGMP) (NTD8), EC 3.1.3.89
   DGMP + H2O → Deoxyguanosine + Phosphate  (cytosol)
   Genes: ushA [WP_039424572_1] or yfbR [WP_039424995_1] or surE [WP_039431668_1] or WP_081947014.1

115. Nucleoside triphosphate tripolyhydrolase (NTPTP1), EC 3.1.5.1
   DGTP + H2O → Deoxyguanosine + Inorganic triphosphate  (cytosol)
   Genes: EA26_RS05305 [WP_052079185_1]

116. Ribonucleoside-diphosphate reductase (UDP) (RNDR4), EC 1.17.4.1
   Reduced thioredoxin + UDP → DUDP + H2O + Oxidized thioredoxin  (cytosol)
   Genes: trxA [WP_039422208_1] or trxC [WP_039427440_1] or (nrdB [WP_039425844_1] and nrdA [WP_039425847_1]) or (trxA [WP_039422208_1] and nrdB [WP_039425844_1] and nrdA [WP_039425847_1]) or (nrdB [WP_039425844_1] and nrdA [WP_039425847_1] and trxC [WP_039427440_1])

117. Ribonucleoside triphosphate reductase  ATP (RNTR1), EC 1.17.4.2
   ATP + Reduced thioredoxin → DATP + H2O + Oxidized thioredoxin  (cytosol)
   Genes: nrdD [WP_039427452_1]

118. Ribonucleoside-triphosphate reductase (ATP) (flavodoxin) (RNTR1c)
   ATP + Flavodoxin (reduced) - obsolete → DATP + H2O + Flavodoxin (oxidized) - obsolete  (cytosol)
   Genes: (fldB [WP_039424104_1] and nrdD [WP_039427452_1]) or (fldA [WP_039424787_1] and nrdD [WP_039427452_1]) or (fldB [WP_039424104_1] and nrdD [WP_039427452_1] and nrdG [WP_039427453_1] and EA26_RS13530 [WP_039428412_1]) or (fldA [WP_039424787_1] and nrdD [WP_039427452_1] and nrdG [WP_039427453_1] and EA26_RS13530 [WP_039428412_1])

119. Ribonucleoside-triphosphate reductase (ATP) (flavodoxin) (RNTR1c2)
   ATP + 2 Flavodoxin reduced + 2 H+ → DATP + 2 Flavodoxin semi oxidized + H2O  (cytosol)
   Genes: (fldB [WP_039424104_1] and nrdD [WP_039427452_1]) or (fldA [WP_039424787_1] and nrdD [WP_039427452_1]) or (fldB [WP_039424104_1] and nrdD [WP_039427452_1] and nrdG [WP_039427453_1] and EA26_RS13530 [WP_039428412_1]) or (fldA [WP_039424787_1] and nrdD [WP_039427452_1] and nrdG [WP_039427453_1] and EA26_RS13530 [WP_039428412_1])

120. Ribonucleoside triphosphate reductase  GTP (RNTR2), EC 1.17.4.2
   GTP + Reduced thioredoxin → DGTP + H2O + Oxidized thioredoxin  (cytosol)
   Genes: nrdD [WP_039427452_1]

121. Ribonucleoside-triphosphate reductase (GTP) (flavodoxin) (RNTR2c)
   GTP + Flavodoxin (reduced) - obsolete → DGTP + H2O + Flavodoxin (oxidized) - obsolete  (cytosol)
   Genes: (fldB [WP_039424104_1] and nrdD [WP_039427452_1]) or (fldA [WP_039424787_1] and nrdD [WP_039427452_1]) or (fldB [WP_039424104_1] and nrdD [WP_039427452_1] and nrdG [WP_039427453_1] and EA26_RS13530 [WP_039428412_1]) or (fldA [WP_039424787_1] and nrdD [WP_039427452_1] and nrdG [WP_039427453_1] and EA26_RS13530 [WP_039428412_1])

122. Ribonucleoside-triphosphate reductase (GTP) (flavodoxin) (RNTR2c2)
   2 Flavodoxin reduced + GTP + 2 H+ → DGTP + 2 Flavodoxin semi oxidized + H2O  (cytosol)
   Genes: (fldB [WP_039424104_1] and nrdD [WP_039427452_1]) or (fldA [WP_039424787_1] and nrdD [WP_039427452_1]) or (fldB [WP_039424104_1] and nrdD [WP_039427452_1] and nrdG [WP_039427453_1] and EA26_RS13530 [WP_039428412_1]) or (fldA [WP_039424787_1] and nrdD [WP_039427452_1] and nrdG [WP_039427453_1] and EA26_RS13530 [WP_039428412_1])